Solute transport > carrier-mediated transport > IT superfamily
Fragaria vesca, MapMan bin assignment (PLAZA 5.0)

Identifier: 24.2.7
Parent bin: Solute transport > carrier-mediated transport
Child terms with annotated genes: Solute transport > carrier-mediated transport > IT superfamily > DASS family (4); Solute transport > carrier-mediated transport > IT superfamily > putative silicon efflux transporter (LSI2) (3); Solute transport > carrier-mediated transport > IT superfamily > proton:sodium cation antiporter (NHD) (1); Solute transport > carrier-mediated transport > IT superfamily > phosphate transporter (PHO) (7)

Solute transport > carrier-mediated transport > IT superfamily > DASS family (4):
- FvH4_3g00891
- FvH4_2g11840
- FvH4_3g28880
- FvH4_3g00890

Solute transport > carrier-mediated transport > IT superfamily > putative silicon efflux transporter (LSI2) (3):
- FvH4_7g29921
- FvH4_7g29922
- FvH4_7g29950

Solute transport > carrier-mediated transport > IT superfamily > proton:sodium cation antiporter (NHD) (1):
- FvH4_2g05320

Solute transport > carrier-mediated transport > IT superfamily > phosphate transporter (PHO) (7):
FvH4_4g04040 FvH4_4g21230 FvH4_4g28410 FvH4_4g30900 FvH4_4g30930 FvH4_4g30940 FvH4_6g48060
